Organism: Digitaria exilis
Source: MapMan bin assignment (PLAZA 5.0)

Component ARP4 (2):
DexiUA01G0019450, Dexi9B01G0048890

Recruitment factor component SWC4 (2):
Dexi3A01G0017710, Dexi3B01G0018120

MapMan bin: Chromatin organisation > post-translational histone modification > histone acetylation > NuA4 histone acetyltransferase complex > module shared with NuA4/SWR1 complexes
Identifier: 12.3.1.1.5
Parent bin: Chromatin organisation > post-translational histone modification > histone acetylation > NuA4 histone acetyltransferase complex
Child terms with annotated genes: Chromatin organisation > post-translational histone modification > histone acetylation > NuA4 histone acetyltransferase complex > module shared with NuA4/SWR1 complexes > component ARP4 (2); Chromatin organisation > post-translational histone modification > histone acetylation > NuA4 histone acetyltransferase complex > module shared with NuA4/SWR1 complexes > recruitment factor component SWC4 (2)
